AGORA2 Bacteroides thetaiotaomicron ERR2221264: Vitamin B12 metabolism
Organism: Bacteroides thetaiotaomicron ERR2221264
9 reactions.

1. Cobinamide adenyltransferase, EC 2.5.1.17
   ATP + Cobinamide + proton <-> Adenosyl cobinamide + triphosphate(5-)  (cytosol)

2. Adenosyl cobinamide kinase, EC 2.7.1.156
   Adenosyl cobinamide + ATP -> Adenosyl cobinamide phosphate + ADP + proton  (cytosol)

3. Adenosyl cobinamide phosphate guanyltransferase, EC 2.7.1.156
   Adenosyl cobinamide phosphate + GTP + proton -> Adenosine-GDP-cobinamide + Diphosphate  (cytosol)

4. Adenosylcobalamin 5-phosphate synthase, EC 3.1.3.73
   Adenosine-GDP-cobinamide + N1-(alpha-D-ribosyl)-5,6-dimethylbenzimidazole -> Adenosylcobalamin + GMP + proton  (cytosol)

5. Oxygen Independent coproporphyrinogen-III oxidase, EC 1.3.99.22
   2 S-Adenosyl-L-methionine + Coproporphyrinogen III -> 2 Carbon dioxide + 2 5-Deoxyadenosine + 2 L-methionine + Protoporphyrinogen IX  (cytosol)

6. alpha-ribazole 5-phosphate phosphatase, EC 3.1.3.-
   N1-(5-Phospho-alpha-D-ribosyl)-5,6-dimethylbenzimidazole + Water -> hydrogenphosphate + N1-(alpha-D-ribosyl)-5,6-dimethylbenzimidazole  (cytosol)

7. uroporphyrinogen methyltransferase, EC 2.1.1.107
   2 S-Adenosyl-L-methionine + Uroporphyrinogen III -> 2 S-Adenosyl-L-homocysteine + dihydrosirohydrochlorin + proton  (cytosol)

8. sirohydrochlorin dehydrogenase (NAD), EC 1.3.1.76, 2.1.1.107
   dihydrosirohydrochlorin + Nicotinamide adenine dinucleotide -> proton + Nicotinamide adenine dinucleotide - reduced + sirohydrochlorin  (cytosol)

9. sirohydrochlorin ferrochelatase, EC 2.1.1.107, 1.3.1.76, 4.99.1.4
   Fe2+ + sirohydrochlorin -> 3 proton + Siroheme  (cytosol)